One subsystem of 16bestgem Undaria pinnatifida, a genome-scale metabolic model of Undaria pinnatifida: 7 reactions and 32 genes.

1. AMP aminohydrolase
   H+ + AMP + H2O → IMP + ammonium  (cytosol)
   Genes: UNPIN0032CG0710

2. IMP:NAD+ oxidoreductase
   IMP + H2O + NAD+ ⇌ XMP + NADH + H+  (cytosol)
   Genes: (UNPIN1967CG0010 and UNPIN1979CG0010) or (UNPIN0134CG0080) or (UNPIN1967CG0010 and UNPIN0134CG0080 and UNPIN1979CG0010) or (UNPIN2321CG0040 and UNPIN2378CG0010 and UNPIN2321CG0030 and UNPIN1252CG0010) or (UNPIN2992CG0010 and UNPIN0598CG0110) or (UNPIN1772CG0010) or (UNPIN0134CG0090)

3. Xanthosine 5'-phosphate phosphohydrolase
   XMP + H2O → xanthosine + phosphate  (cytosol)
   Genes: (UNPIN0106CG0420 and UNPIN2174CG0040) or (UNPIN0036CG0150 and UNPIN0036CG0160 and UNPIN3779CG0010) or (UNPIN0223CG0210) or (UNPIN1181CG0020) or (UNPIN0551CG0030) or (UNPIN0053CG0430) or (UNPIN2748CG0010) or (UNPIN0042CG0210) or (UNPIN0755CG0060 and UNPIN0183CG0030) or (UNPIN2748CG0010 and UNPIN1181CG0020) or (UNPIN0417CG0150 and UNPIN0735CG0060 and UNPIN0417CG0160)

4. Xanthosine ribohydrolase
   xanthosine + H2O → D-ribofuranose + xanthine  (cytosol)
   Genes: (UNPIN0419CG0120 and UNPIN0419CG0110) or (UNPIN0419CG0120) or (UNPIN0480CG0160)

5. xanthine:NAD+ oxidoreductase
   xanthine + NAD+ + H2O ⇌ urate + NADH + H+  (cytosol)
   Genes: UNPIN0769CG0040

6. Inosine 5'-monophosphate phosphohydrolase
   IMP + H2O → inosine + phosphate  (cytosol)
   Genes: (UNPIN0036CG0150 and UNPIN0036CG0160 and UNPIN3779CG0010) or (UNPIN0106CG0420 and UNPIN2174CG0040) or (UNPIN0551CG0030) or (UNPIN1181CG0020) or (UNPIN0223CG0210) or (UNPIN0053CG0430) or (UNPIN2748CG0010) or (UNPIN0417CG0150 and UNPIN0735CG0060 and UNPIN0417CG0160) or (UNPIN0042CG0210) or (UNPIN0755CG0060 and UNPIN0183CG0030) or (UNPIN2748CG0010 and UNPIN1181CG0020)

7. Xanthine:NAD+ oxidoreductase
   hypoxanthine + NAD+ + H2O → xanthine + NADH + H+  (cytosol)
   Genes: UNPIN0769CG0040

Genes: UNPIN0032CG0710, UNPIN1967CG0010, UNPIN1979CG0010, UNPIN0134CG0080, UNPIN2321CG0040, UNPIN2378CG0010, UNPIN2321CG0030, UNPIN1252CG0010, UNPIN2992CG0010, UNPIN0598CG0110, UNPIN1772CG0010, UNPIN0134CG0090, UNPIN0036CG0150, UNPIN0036CG0160, UNPIN3779CG0010, UNPIN0106CG0420, UNPIN2174CG0040, UNPIN0551CG0030, UNPIN1181CG0020, UNPIN0223CG0210, UNPIN0053CG0430, UNPIN2748CG0010, UNPIN0417CG0150, UNPIN0735CG0060, UNPIN0417CG0160, UNPIN0042CG0210, UNPIN0755CG0060, UNPIN0183CG0030, UNPIN0769CG0040, UNPIN0419CG0120, UNPIN0419CG0110, UNPIN0480CG0160

Subsystem: adenosine nucleotides degradation I